Organism: Falsibacillus albus. Proteins placed by automatic annotation (unreviewed entries).

Sub-pathway: L-cysteine from L-serine
Step 1 of 2: serine O-acetyltransferase (EC 2.3.1.30). Genes: cysE (D9X91_20230, A0A3L7JM11)
  L-serine + acetyl-CoA = O-acetyl-L-serine + CoA [RHEA:24560]
Step 2 of 2: cysteine synthase (EC 2.5.1.47). Genes: cysK (D9X91_20355, A0A3L7JNJ0), cysK (D9X91_00365, A0A3L7K7V4)
  O-acetyl-L-serine + hydrogen sulfide = L-cysteine + acetate [RHEA:14829]

Pathway: L-cysteine biosynthesis (amino-acid biosynthesis) in Falsibacillus albus.
